A KEGG organism pathway
Organism: Nomascus leucogenys (northern white-cheeked gibbon) (Eukaryotes > Animals > Mammals > Primates)
Derived from the reference map by orthology, which does not show that the pathway is active here.

Interactions and regulation (reference wiring, genes placed by orthology)
Key: -> activation, -| inhibition, => induced expression, =| repressed expression, --- binding, -+- dissociation, ..> indirect effect, -/- lost interaction, ... state change.
GRM7 -> GNAI3 group (GNAI3, GNAI2, GNAI1, GNAO1, GNB1, GNB2, GNB3, GNB4, GNB5, GNG2, GNG3, GNG4, GNG5, GNG7, GNG8, GNG10, GNG11, GNG12, GNG14, GNG13, GNGT1, GNGT2, 100586578 [GNG5], 115834702 [GNG10], 115834220 [GNG13])
GNAI3 group -> KCNJ3
GNAI3 group -| ADCY1 group (ADCY1, ADCY2, ADCY3, ADCY4, ADCY5, ADCY6, ADCY7, ADCY8, ADCY9); CACNA1A
ADCY1 group -> 3',5'-Cyclic AMP
3',5'-Cyclic AMP -> PRKACA/PRKACB/PRKACG
KCNJ3 -| CACNA1A
LZTS3 --- SHANK2/SHANK3/SHANK1
SHANK2/SHANK3/SHANK1 --- HOMER2/HOMER1/HOMER3
HOMER2/HOMER1/HOMER3 --- HOMER2/HOMER1/HOMER3
HOMER2/HOMER1/HOMER3 --- GRM1/GRM5
GRM1/GRM5 -> GRIN1 group (GRIN1, GRIN2A, GRIN2B, GRIN2D, GRIN3A, GRIN3B, 100607001 [GRIN2C], 115838268 [GRIN2C]); TRPC1; GNAQ; GNAS/115830355 [GNAS]
GRM1/GRM5 --- HOMER2/HOMER1/HOMER3
GRM1/GRM5 --- NCDN
GRIN1 group --- DLG4
DLG4 --- DLGAP1
DLGAP1 --- SHANK2/SHANK3/SHANK1
GNAS/115830355 [GNAS] -> ADCY1 group
ADCY1 group -> L-Glutamine
L-Glutamine -> PRKACA/PRKACB/PRKACG
GNAQ -> PLCB1 group (PLCB1, PLCB4, PLCB3, PLCB2)
PLCB1 group -> D-myo-Inositol 1,4,5-trisphosphate; Diacylglycerol
Diacylglycerol -> PRKCA/PRKCB/PRKCG
PRKCA/PRKCB/PRKCG -> PLA2G4C group (PLA2G4C, PLA2G4A, PLA2G4E, PLA2G4D, PLA2G4F, 100591987 [PLA2G4]); PLD2/PLD1; MAPK3/MAPK1
D-myo-Inositol 1,4,5-trisphosphate -> ITPR1/ITPR2/ITPR3
HOMER2/HOMER1/HOMER3 --- ITPR1/ITPR2/ITPR3
PPP3CA group (PPP3CA, PPP3CC, PPP3CB, PPP3R1, PPP3R2) -> GRM1/GRM5
L-Glutamate -> GRM5; GRM3; GRM4/GRM8; GRM2/GRM3; GRIK1 group (GRIK1, GRIK2, GRIK3, GRIK4, GRIK5); GRIA1 group (GRIA1, GRIA2, GRIA3, GRIA4); GRIN1 group; GRM1/GRM5; GRM4/GRM6; GRM7/GRM8
GRM2/GRM3 -> GNAI3 group; GRK3/GRK2
GRM4/GRM8 -> GNAI3 group
GRM2/GRM3 -> GNAI2 group (GNAI3, GNAI2, GNAI1, GNAO1)
GNAI2 group -| ADCY1 group
GRM7/GRM8 -> GNAI2 group
GRM4/GRM6 -> GNAI2 group
Calcium cation -> PRKCA/PRKCB/PRKCG

Genes
LZTS3 (100579334): leucine zipper putative tumor suppressor 3 isoform X3 [K26472]
PRKACA (100579779): cAMP-dependent protein kinase catalytic subunit alpha [K04345; EC 2.7.11.11]
SHANK2 (100579795): SH3 and multiple ankyrin repeat domains protein 2 isoform X1 [K15009]
GNG2 (100579945): guanine nucleotide-binding protein G(I)/G(S)/G(O) subunit gamma-2 [K07826]
GNG3 (100579986): guanine nucleotide-binding protein G(I)/G(S)/G(O) subunit gamma-3 [K04540]
CACNA1C (100580437): voltage-dependent L-type calcium channel subunit alpha-1C isoform X1 [K04850]
ADCY5 (100580455): adenylate cyclase type 5 isoform X1 [K08045; EC 4.6.1.1]
GRIK2 (100580676): glutamate receptor ionotropic, kainate 2 isoform X1 [K05202]
GRIK5 (100581178): glutamate receptor ionotropic, kainate 5 isoform X1 [K05205]
HOMER2 (100581604): homer protein homolog 2 [K15010]
GNG10 (100581702): guanine nucleotide-binding protein G(I)/G(S)/G(O) subunit gamma-10 [K04545]
GRK3 (100582671): beta-adrenergic receptor kinase 2 [K00910; EC 2.7.11.15]
GNB1 (100583137): guanine nucleotide-binding protein G(I)/G(S)/G(T) subunit beta-1 [K04536]
GLS2 (100583191): glutaminase liver isoform, mitochondrial isoform X2 [K01425; EC 3.5.1.2]
GRM8 (100583361): metabotropic glutamate receptor 8 isoform X1 [K04610]
PRKACB (100583577): cAMP-dependent protein kinase catalytic subunit beta isoform X8 [K04345; EC 2.7.11.11]
GNAI3 (100583621): guanine nucleotide-binding protein G(i) subunit alpha [K04630]
PPP3CA (100583664): serine/threonine-protein phosphatase 2B catalytic subunit alpha isoform isoform X1 [K04348; EC 3.1.3.16]
NCDN (100583871): neurochondrin isoform X1 [K27819]
MAPK3 (100584480): mitogen-activated protein kinase 3 [K04371; EC 2.7.11.24]
GNG12 (100584569): guanine nucleotide-binding protein G(I)/G(S)/G(O) subunit gamma-12 [K04347]
GRIN2A (100584731): glutamate receptor ionotropic, NMDA 2A isoform X1 [K05209]
DLG4 (100585245): disks large homolog 4 isoform X3 [K11828]
ITPR3 (100585914): inositol 1,4,5-trisphosphate receptor type 3 [K04960]
100586578: guanine nucleotide-binding protein G(I)/G(S)/G(O) subunit gamma-5 [K04542]
SLC17A8 (100586734): vesicular glutamate transporter 3 isoform X1 [K12302]
ADCY3 (100586735): adenylate cyclase type 3 isoform X2 [K08043; EC 4.6.1.1]
ADCY7 (100587036): adenylate cyclase type 7 [K08047; EC 4.6.1.1]
ITPR1 (100587159): inositol 1,4,5-trisphosphate receptor type 1 isoform X1 [K04958]
GRIA2 (100587219): glutamate receptor 2 isoform X4 [K05198]
SLC1A3 (100587553): excitatory amino acid transporter 1 [K05614]
SLC17A6 (100587650): vesicular glutamate transporter 2 [K12302]
PLA2G4C (100587969): cytosolic phospholipase A2 gamma [K16342; EC 3.1.1.4]
GNAI2 (100588993): guanine nucleotide-binding protein G(i) subunit alpha-2 isoform X1 [K04630]
SLC1A6 (100588994): excitatory amino acid transporter 4 [K05617]
GRM4 (100589155): metabotropic glutamate receptor 4 isoform X1 [K04607]
GNB4 (100589215): guanine nucleotide-binding protein subunit beta-4 [K04538]
ADCY6 (100589304): adenylate cyclase type 6 [K08046; EC 4.6.1.1]
HOMER1 (100589700): homer protein homolog 1 [K15010]
GRM7 (100589726): metabotropic glutamate receptor 7 isoform X1 [K04609]
GRIN2D (100589972): glutamate receptor ionotropic, NMDA 2D [K05212]
SLC1A2 (100590219): excitatory amino acid transporter 2 isoform X1 [K05613]
GNB2 (100590367): guanine nucleotide-binding protein G(I)/G(S)/G(T) subunit beta-2 isoform X1 [K04537]
GRIA4 (100590437): glutamate receptor 4 isoform X3 [K05200]
PRKCB (100590939): protein kinase C beta type isoform X2 [K19662; EC 2.7.11.13]
DLGAP1 (100591069): disks large-associated protein 1 isoform X8 [K15008]
GNG4 (100591313): guanine nucleotide-binding protein G(I)/G(S)/G(O) subunit gamma-4 [K04541]
PLA2G4A (100591421): cytosolic phospholipase A2 [K16342; EC 3.1.1.4]
PRKCA (100591651): protein kinase C alpha type isoform X1 [K02677; EC 2.7.11.13]
SHANK3 (100591734): SH3 and multiple ankyrin repeat domains protein 3 isoform X1 [K15009]
SHANK1 (100591777): SH3 and multiple ankyrin repeat domains protein 1 isoform X1 [K15009]
100591987: cytosolic phospholipase A2 beta isoform X1 [K16342; EC 3.1.1.4]
GNGT1 (100592009): guanine nucleotide-binding protein G(T) subunit gamma-T1 [K04548]
GRM1 (100592587): metabotropic glutamate receptor 1 isoform X1 [K04603]
ADCY8 (100592592): adenylate cyclase type 8 isoform X1 [K08048; EC 4.6.1.1]
PPP3R1 (100593195): calcineurin subunit B type 1 [K06268]
PLA2G4E (100593220): cytosolic phospholipase A2 epsilon [K16342; EC 3.1.1.4]
GNG11 (100593358): guanine nucleotide-binding protein G(I)/G(S)/G(O) subunit gamma-11 [K04546]
PLA2G4D (100593575): cytosolic phospholipase A2 delta [K16342; EC 3.1.1.4]
SLC38A3 (100593836): sodium-coupled neutral amino acid transporter 3 [K13576]
PLA2G4F (100593907): cytosolic phospholipase A2 zeta [K16342; EC 3.1.1.4]
GRIN2B (100594244): glutamate receptor ionotropic, NMDA 2B [K05210]
GNB5 (100594371): guanine nucleotide-binding protein subunit beta-5 isoform X1 [K04539]
GRM3 (100594386): metabotropic glutamate receptor 3 isoform X1 [K04606]
GNAQ (100594473): guanine nucleotide-binding protein G(q) subunit alpha [K04634]
GRIK3 (100594863): glutamate receptor ionotropic, kainate 3 [K05203]
GRM5 (100595085): metabotropic glutamate receptor 5 isoform X2 [K04604]
ADCY1 (100595636): adenylate cyclase type 1 [K08041; EC 4.6.1.1]
SLC1A7 (100595967): excitatory amino acid transporter 5 isoform X2 [K05618]
GRIK1 (100596174): glutamate receptor ionotropic, kainate 1 isoform X1 [K05201]
SLC38A2 (100596773): sodium-coupled neutral amino acid transporter 2 isoform X1 [K14207]
GRIA3 (100596839): glutamate receptor 3 isoform X1 [K05199]
GNB3 (100596905): guanine nucleotide-binding protein G(I)/G(S)/G(T) subunit beta-3 [K07825]
PLCB1 (100597115): 1-phosphatidylinositol 4,5-bisphosphate phosphodiesterase beta-1 isoform X1 [K05858; EC 3.1.4.11]
SLC38A1 (100597567): sodium-coupled neutral amino acid transporter 1 isoform X2 [K14990]
PPP3CC (100598029): serine/threonine-protein phosphatase 2B catalytic subunit gamma isoform isoform X1 [K04348; EC 3.1.3.16]
ITPR2 (100599135): inositol 1,4,5-trisphosphate receptor type 2 isoform X2 [K04959]
ADCY9 (100599484): adenylate cyclase type 9 isoform X1 [K08049; EC 4.6.1.1]
SLC17A7 (100599485): vesicular glutamate transporter 1 [K12302]
GRM2 (100599760): metabotropic glutamate receptor 2 isoform X1 [K04605]
GNAO1 (100599912): guanine nucleotide-binding protein G(o) subunit alpha isoform X1 [K04534]
GRIN3B (100600108): glutamate receptor ionotropic, NMDA 3B [K05214]
ADCY2 (100600367): adenylate cyclase type 2 [K08042; EC 4.6.1.1]
PLCB4 (100600507): 1-phosphatidylinositol 4,5-bisphosphate phosphodiesterase beta-4 isoform X3 [K05858; EC 3.1.4.11]
MAPK1 (100600574): mitogen-activated protein kinase 1 [K04371; EC 2.7.11.24]
KCNJ3 (100600637): G protein-activated inward rectifier potassium channel 1 isoform X1 [K04997]
PPP3R2 (100600788): calcineurin subunit B type 2 [K06268]
PLCB3 (100600865): 1-phosphatidylinositol 4,5-bisphosphate phosphodiesterase beta-3 [K05858; EC 3.1.4.11]
CACNA1D (100600997): voltage-dependent L-type calcium channel subunit alpha-1D isoform X1 [K04851]
TRPC1 (100601271): short transient receptor potential channel 1 isoform X1 [K04964]
PRKCG (100601464): protein kinase C gamma type [K19663; EC 2.7.11.13]
PLD2 (100601695): phospholipase D2 isoform X1 [K01115; EC 3.1.4.4]
GLUL (100602624): glutamine synthetase isoform X1 [K01915; EC 6.3.1.2]
CACNA1A (100602682): voltage-dependent P/Q-type calcium channel subunit alpha-1A isoform X1 [K04344]
GRIK4 (100603223): glutamate receptor ionotropic, kainate 4 isoform X1 [K05204]
SLC1A1 (100603236): excitatory amino acid transporter 3 [K05612]
ADCY4 (100603282): adenylate cyclase type 4 isoform X1 [K08044; EC 4.6.1.1]
GRM6 (100604632): metabotropic glutamate receptor 6 [K04608]
GRK2 (100604826): beta-adrenergic receptor kinase 1 isoform X1 [K00910; EC 2.7.11.15]
GNAI1 (100604896): guanine nucleotide-binding protein G(i) subunit alpha-1 isoform X2 [K04630]
GRIA1 (100604936): glutamate receptor 1 isoform X1 [K05197]
HOMER3 (100605039): homer protein homolog 3 [K15010]
PLD1 (100605600): phospholipase D1 [K01115; EC 3.1.4.4]
PLCB2 (100606558): 1-phosphatidylinositol 4,5-bisphosphate phosphodiesterase beta-2 isoform X1 [K05858; EC 3.1.4.11]
GLS (100606824): glutaminase kidney isoform, mitochondrial isoform X1 [K01425; EC 3.5.1.2]
100607001: glutamate receptor ionotropic, NMDA 2C [K05211]
GRIN3A (100607215): glutamate receptor ionotropic, NMDA 3A [K05213]
PPP3CB (100607264): serine/threonine-protein phosphatase 2B catalytic subunit beta isoform isoform X1 [K04348; EC 3.1.3.16]
GRIN1 (100607572): glutamate receptor ionotropic, NMDA 1 isoform X1 [K05208]
PRKACG (100607741): LOW QUALITY PROTEIN: cAMP-dependent protein kinase catalytic subunit gamma [K04345; EC 2.7.11.11]
GNAS (101176289): guanine nucleotide-binding protein G(s) subunit alpha isoform X7 [K04632]
115830355: neuroendocrine secretory protein 55 [K04632]
GNG7 (115830866): guanine nucleotide-binding protein G(I)/G(S)/G(O) subunit gamma-7 [K04543]
GNG13 (115831194): guanine nucleotide-binding protein G(I)/G(S)/G(O) subunit gamma-13 [K04547]
GNG8 (115833531): guanine nucleotide-binding protein G(I)/G(S)/G(O) subunit gamma-8 [K04544]
GNGT2 (115833576): guanine nucleotide-binding protein G(I)/G(S)/G(O) subunit gamma-T2 [K04549]
115834220: guanine nucleotide-binding protein G(I)/G(S)/G(O) subunit gamma-13 [K04547]
115834702: guanine nucleotide-binding protein G(I)/G(S)/G(O) subunit gamma-10-like [K04545]
GNG14 (115836971): LOW QUALITY PROTEIN: putative guanine nucleotide-binding protein G(I)/G(S)/G(O) subunit gamma-14 [K04347]
GNG5 (115837666): guanine nucleotide-binding protein G(I)/G(S)/G(O) subunit gamma-5 [K04542]
115838268: glutamate receptor ionotropic, NMDA 2C [K05211]

Compounds on the reference map, across all species
L-Glutamate; L-Glutamine; Calcium cation; Diacylglycerol; Potassium cation; 3',5'-Cyclic AMP; D-myo-Inositol 1,4,5-trisphosphate; Sodium cation

This pathway is Glutamatergic synapse - Nomascus leucogenys (northern white-cheeked gibbon).
KEGG pathway nle04724
Class: Organismal Systems > Nervous system

Glutamate is the major excitatory neurotransmitter in the mammalian central nervous system(CNS). Glutamate is packaged into synaptic vesicles in the presynaptic terminal. Once released into the synaptic cleft, glutamate acts on postsynaptic ionotropic glutamate receptors (iGluRs) to mediate fast excitatory synaptic transmission. Glutamate can also act on metabotropic glutamate receptors (mGluRs) and exert a variety of modulatory effects through their coupling to G proteins and the subsequent recruitment of second messenger systems. Presynaptically localized Group II and Group III mGluRs are thought to represent the classical inhibitory autoreceptor mechanism that suppresses excess glutamate release. After its action on these receptors, glutamate can be removed from the synaptic cleft by EAATs located either on the presynaptic terminal, neighboring glial cells, or the postsynaptic neuron. In glia, glutamate is converted to glutamine, which is then transported back to the presynaptic terminal and converted back to glutamate.

Related pathways
Citrate cycle (TCA cycle); Calcium signaling pathway; Long-term potentiation; Synaptic vesicle cycle; Long-term depression
